LPS lipid A biosynthesis in Rubripirellula obstinata

Class: Bacterial outer membrane biogenesis. Proteins placed by automatic annotation (unreviewed entries).

Member: UDP-3-O-(3-hydroxymyristoyl)glucosamine N-acyltransferase (EC 2.3.1.191). Genes: lpxD (LF1_14860, A0A5B1CFH6)
  a UDP-3-O-[(3R)-3-hydroxyacyl]-alpha-D-glucosamine + a (3R)-hydroxyacyl-[ACP] = a UDP-2-N,3-O-bis[(3R)-3-hydroxyacyl]-alpha-D-glucosamine + holo-[ACP] + H(+) [RHEA:53836]
